Methane metabolism - Streptomyces cathayae
KEGG pathway scay00680
Organism: Streptomyces cathayae (Prokaryotes > Bacteria > Actinomycetota > Streptomyces)
Projected from a reference pathway through KEGG orthologs, so not all of it need apply to this organism.
Only part of this genome's gene assignments is listed here.
Class: Metabolism > Energy metabolism

[Serine biosynthesis, glycerate-3P => serine (module M00020, complete in this genome)]
(1) 3-Phospho-D-glycerate => 3-Phosphonooxypyruvate. 3-Phospho-D-glycerate + NAD+ <=> 3-Phosphonooxypyruvate + NADH + H+ (R01513, EC 1.1.1.95). Catalysed by D-3-phosphoglycerate dehydrogenase / 2-oxoglutarate reductase: serA (PYS65_10825).
(2) 3-Phosphonooxypyruvate => O-Phospho-L-serine. O-Phospho-L-serine + 2-Oxoglutarate <=> 3-Phosphonooxypyruvate + L-Glutamate (R04173, EC 2.6.1.52). Catalysed by phosphoserine aminotransferase: serC (PYS65_20280).
(3) O-Phospho-L-serine => L-Serine. O-Phospho-L-serine + H2O <=> L-Serine + Orthophosphate (R00582, EC 3.1.3.3). Catalysed by phosphoserine phosphatase: serB (PYS65_28425).

[Further reactions]
Glycine => L-Serine. 5,10-Methylenetetrahydrofolate + Glycine + H2O <=> Tetrahydrofolate + L-Serine (R00945, EC 2.1.2.1). Catalysed by glycine hydroxymethyltransferase: glyA (PYS65_11035).
2-Phospho-D-glycerate <=> Phosphoenolpyruvate. 2-Phospho-D-glycerate <=> Phosphoenolpyruvate + H2O (R00658, EC 4.2.1.11). Catalysed by enolase 1/2/3: eno (PYS65_08520), eno (PYS65_21485).
Phosphoenolpyruvate => Oxaloacetate. Orthophosphate + Oxaloacetate <=> H2O + Phosphoenolpyruvate + CO2 (R00345, EC 4.1.1.31). Catalysed by phosphoenolpyruvate carboxylase: ppc (PYS65_21340).
Acetyl phosphate <=> Acetyl-CoA. Acetyl-CoA + Orthophosphate <=> CoA + Acetyl phosphate (R00230, EC 2.3.1.8). Catalysed by phosphate acetyltransferase: pta (PYS65_11175).
(2S)-2-Phospholactate => (2S)-Lactyl-2-diphospho-5'-guanosine. (2S)-2-Phospholactate + GTP <=> (2S)-Lactyl-2-diphospho-5'-guanosine + Diphosphate (R09397, EC 2.7.7.68). Catalysed by 2-phospho-L-lactate/phosphoenolpyruvate guanylyltransferase: cofC (PYS65_10650).
(2S)-Lactyl-2-diphospho-5'-guanosine + 7,8-Didemethyl-8-hydroxy-5-deazariboflavin => Coenzyme F420-0. 7,8-Didemethyl-8-hydroxy-5-deazariboflavin + (2S)-Lactyl-2-diphospho-5'-guanosine <=> Coenzyme F420-0 + GMP (R09398, EC 2.7.8.28). Catalysed by LPPG:FO 2-phospho-L-lactate transferase: cofD (PYS65_21770).
D-Fructose 1,6-bisphosphate => D-Fructose 6-phosphate. D-Fructose 1,6-bisphosphate + H2O <=> D-Fructose 6-phosphate + Orthophosphate (R00762, EC 3.1.3.11). Catalysed by fructose-1,6-bisphosphatase II: glpX (PYS65_13150).
L-Serine => 5,10-Methylenetetrahydromethanopterin. L-Serine + 5,6,7,8-Tetrahydromethanopterin <=> 5,10-Methylenetetrahydromethanopterin + Glycine + H2O (R09099, EC 2.1.2.1). Catalysed by glycine hydroxymethyltransferase: glyA.
2-Phospho-D-glycerate <=> 3-Phospho-D-glycerate (R01518, EC 5.4.2.12). Catalysed by 2,3-bisphosphoglycerate-independent phosphoglycerate mutase: gpmI (PYS65_02450).
Phosphoenolpyruvate => Enolpyruvoyl-2-diphospho-5'-guanosine. Phosphoenolpyruvate + GTP <=> Enolpyruvoyl-2-diphospho-5'-guanosine + Diphosphate (R12646, EC 2.7.7.105). Catalysed by 2-phospho-L-lactate/phosphoenolpyruvate guanylyltransferase: cofC.
Enolpyruvoyl-2-diphospho-5'-guanosine + 7,8-Didemethyl-8-hydroxy-5-deazariboflavin => Dehydro coenzyme F420-0. Enolpyruvoyl-2-diphospho-5'-guanosine + 7,8-Didemethyl-8-hydroxy-5-deazariboflavin <=> GMP + Dehydro coenzyme F420-0 (R12648, EC 2.7.8.28). Catalysed by LPPG:FO 2-phospho-L-lactate transferase: cofD.
Formate => CO2. Formate + NAD+ <=> H+ + CO2 + NADH (R00519, EC 1.17.1.9). Catalysed by formate dehydrogenase major subunit: fdhF (PYS65_32380).

[Modules complete in this genome]
Serine biosynthesis, glycerate-3P => serine (M00020)
